One subsystem of AGORA2 Lachnospiraceae nov ERR1204046, a genome-scale metabolic model of Lachnospiraceae nov ERR1204046, version 2.01: 13 reactions and 8 genes.
Reactions are grouped by the subsystem they have in other AGORA2 strains.

- Glyceraldehyde 3-phosphate + H+ + Pyruvate -> CO2 + 1-deoxy-D-xylulose 5-phosphate in the cytoplasm. 1-deoxy-D-xylulose 5-phosphate synthase (EC 4.1.3.37), encoded by ERR1204046.contigs.RAST.CDS.2787. MetaNetX MNXR55306.
- 1-deoxy-D-xylulose 5-phosphate + H+ + NADPH <-> 2-C-methyl-D-erythritol 4-phosphate + NADP+ in the cytoplasm. 1-deoxy-D-xylulose reductoisomerase, reversible (EC 1.1.1.267), encoded by ERR1204046.contigs.RAST.CDS.1274. MetaNetX MNXR1818.
- 2-C-methyl-D-erythritol 4-phosphate + CTP + H+ -> 4-(cytidine 5-diphospho)-2-C-methyl-D-erythritol + Diphosphate in the cytoplasm. 2-C-methyl-D-erythritol 4-phosphate cytidylyltransferase (EC 2.7.7.60), encoded by ERR1204046.contigs.RAST.CDS.431. MetaNetX MNXR69431.
- 4-(cytidine 5-diphospho)-2-C-methyl-D-erythritol + ATP -> 2-phospho-4-(cytidine 5-diphospho)-2-C-methyl-D-erythritol + ADP + H+ in the cytoplasm. 4-(cytidine 5-diphospho)-2-C-methyl-D-erythritol kinase (EC 2.7.1.148), encoded by ERR1204046.contigs.RAST.CDS.3087. MetaNetX MNXR1102.
- 2-phospho-4-(cytidine 5-diphospho)-2-C-methyl-D-erythritol -> 2-C-methyl-D-erythritol 2,4-cyclodiphosphate + CMP in the cytoplasm. 2-C-methyl-D-erythritol 2,4-cyclodiphosphate synthase (EC 4.6.1.12), encoded by ERR1204046.contigs.RAST.CDS.2695. MetaNetX MNXR3474.
- 2-C-methyl-D-erythritol 2,4-cyclodiphosphate + NADH -> 1-hydroxy-2-methyl-2-(E)-butenyl 4-diphosphate + H2O + NAD+ in the cytoplasm. 2C-methyl-D-erythritol 2,4 cyclodiphosphate dehydratase (EC 1.17.7.1), encoded by ERR1204046.contigs.RAST.CDS.1315. MetaNetX MNXR55700.
- 1-hydroxy-2-methyl-2-(E)-butenyl 4-diphosphate + H+ + NADH -> Dimethylallyl diphosphate + H2O + NAD+ in the cytoplasm. 1-hydroxy-2-methyl-2-(E)-butenyl 4-diphosphate reductase (dmpp) (EC 1.17.1.2), encoded by ERR1204046.contigs.RAST.CDS.1645 or ERR1204046.contigs.RAST.CDS.1644. MetaNetX MNXR68731.
- 1-hydroxy-2-methyl-2-(E)-butenyl 4-diphosphate + H+ + NADPH <-> Dimethylallyl diphosphate + H2O + NADP+ in the cytoplasm. 4-hydroxy-3-methylbut-2-enyl diphosphate reductase (NADP), reversible (EC 1.17.1.2), encoded by ERR1204046.contigs.RAST.CDS.1644 or ERR1204046.contigs.RAST.CDS.1645. MetaNetX MNXR71767.
- 1-hydroxy-2-methyl-2-(E)-butenyl 4-diphosphate + H+ + NADH -> H2O + Isopentenyl diphosphate + NAD+ in the cytoplasm. 1-hydroxy-2-methyl-2-(E)-butenyl 4-diphosphate reductase (ipdp) (EC 1.17.1.2), encoded by ERR1204046.contigs.RAST.CDS.1644 or ERR1204046.contigs.RAST.CDS.1645. MetaNetX MNXR55660.
- all-trans-Heptaprenyl diphosphate + Isopentenyl diphosphate -> all-trans-Octaprenyl diphosphate + Diphosphate in the cytoplasm. all-trans-Heptaprenyltransferase (EC 2.5.1.90), no gene assigned. MetaNetX MNXR74518.
- all-trans-Hexaprenyl diphosphate + Isopentenyl diphosphate -> all-trans-Heptaprenyl diphosphate + Diphosphate in the cytoplasm. trans-hexaprenyltranstransferase (EC 2.5.1.30), no gene assigned. MetaNetX MNXR69238.
- Farnesyl diphosphate + 3 Isopentenyl diphosphate -> all-trans-Hexaprenyl diphosphate + 3 Diphosphate in the cytoplasm. Hexaprenyl-pyrophosphate-synthase (EC 2.5.1.83), no gene assigned. MetaNetX MNXR57406.
- 1-hydroxy-2-methyl-2-(E)-butenyl 4-diphosphate + H+ + NADPH -> H2O + Isopentenyl diphosphate + NADP+ in the cytoplasm. isopentenyl-diphosphateNAD(P)+ oxidoreductase (EC 1.17.1.2), encoded by ERR1204046.contigs.RAST.CDS.1644 or ERR1204046.contigs.RAST.CDS.1645. MetaNetX MNXR57060.

Genes: ERR1204046.contigs.RAST.CDS.3087, ERR1204046.contigs.RAST.CDS.1645, ERR1204046.contigs.RAST.CDS.1644, ERR1204046.contigs.RAST.CDS.1274, ERR1204046.contigs.RAST.CDS.2787, ERR1204046.contigs.RAST.CDS.1315, ERR1204046.contigs.RAST.CDS.2695, ERR1204046.contigs.RAST.CDS.431

Subsystem: Terpenoid backbone biosynthesis